Propanoyl-CoA degradation in Tritonibacter horizontis

Class: Metabolic intermediate metabolism. Proteins placed by automatic annotation (unreviewed entries).

Sub-pathway: succinyl-CoA from propanoyl-CoA
Step 1 of 3: propionyl-CoA carboxylase (EC 6.4.1.3). Genes: accA1_3 (TRIHO_19600, A0A132BY08)
  propanoyl-CoA + hydrogencarbonate + ATP = (S)-methylmalonyl-CoA + ADP + phosphate + H(+) [RHEA:23720]
